# Taurine and hypotaurine metabolism - Campylobacter novaezeelandiae
KEGG pathway cnv00430
Organism: Campylobacter novaezeelandiae (Prokaryotes > Bacteria > Campylobacterota > Campylobacter)
Genes are placed on KEGG's reference pathway by orthology. The organism may not use every step.
Only part of this genome's gene assignments is listed here.
Class: Metabolism > Metabolism of other amino acids

Phosphate acetyltransferase-acetate kinase pathway, acetyl-CoA => acetate (module M00579, complete in this genome)
1) Acetyl-CoA <=> Acetyl phosphate. Acetyl-CoA + Orthophosphate <=> CoA + Acetyl phosphate (R00230, EC 2.3.1.8). Catalysed by phosphate acetyltransferase: pta (CNZW441b_0694).
2) Acetyl phosphate <=> Acetate. ATP + Acetate <=> ADP + Acetyl phosphate (R00315, EC 2.7.2.1). Catalysed by acetate kinase: ackA (CNZW441b_0693).

Modules complete in this genome
- Phosphate acetyltransferase-acetate kinase pathway, acetyl-CoA => acetate (M00579)
